# Integrated stress response (ISR) signaling pathway - Sphingomonas panacis
KEGG pathway span04156
Organism: Sphingomonas panacis (Prokaryotes > Bacteria > Alphaproteobacteria > Sphingomonas)
Genes are placed on KEGG's reference pathway by orthology. The organism may not use every step.
Class: Cellular Processes > Cell growth and death

## Genes
  dnaK (AWL63_12820): molecular chaperone DnaK [K04043]
  groEL (AWL63_08915): molecular chaperone GroEL [K04077; EC 5.6.1.7]
  groEL (AWL63_11015): molecular chaperone GroEL [K04077; EC 5.6.1.7]
  AWL63_09910: molecular chaperone HtpG [K04079]
